DNAJC10: predicted functional interactions
Reactome functional interaction network. Organism: Homo sapiens.

- DNAJC10 has a predicted functional interaction (classifier score) with DNAJC3 (0.89), EDEM1 (0.94), EDEM3 (0.90), FOXRED2 (0.91), HSPA5 (0.91), HYOU1 (0.94), PDIA4 (0.89), PDIA6 (0.92), STT3B (0.89).